# Sulfur metabolism - Macrobrachium nipponense (oriental river prawn)
KEGG pathway mnz00920
Organism: Macrobrachium nipponense (oriental river prawn) (Eukaryotes > Animals > other Arthropods > Crustaceans)
Derived from the reference map by orthology, which does not show that the pathway is active here.
Class: Metabolism > Energy metabolism

[Reactions]
- 3'-Phosphoadenylyl sulfate => Adenylyl sulfate. 3'-Phosphoadenylyl sulfate + H2O <=> Adenylyl sulfate + Orthophosphate (R00508, EC 3.1.3.7). Catalysed by Golgi-resident PAP phosphatase: 135214318.
- Sulfite => Sulfate. Sulfite + Oxygen + H2O <=> Sulfate + Hydrogen peroxide (R00533, EC 1.8.3.1). Catalysed by sulfite oxidase: shop (135196895).
- Hydrogen sulfide => S-Sulfanylglutathione. Hydrogen sulfide + Glutathione + Quinone <=> S-Sulfanylglutathione + Hydroquinone (R11929, EC 1.8.5.8). Catalysed by eukaryotic sulfide quinone oxidoreductase: 135216319, 135216752.
- S-Sulfanylglutathione => Sulfite. S-Sulfanylglutathione + Oxygen + H2O <=> Glutathione + Sulfite (R08678, EC 1.13.11.18). Catalysed by sulfur dioxygenase: 135201561, sprt (135205005).
